Protein glycosylation in Pseudonocardia ammonioxydans

Class: Protein modification. Proteins placed by automatic annotation (unreviewed entries).

Other members. Genes: SAMN05216207_103729 (A0A1I5FEQ9)
